NAD(+) biosynthesis in Pimelobacter simplex

Class: Cofactor biosynthesis. Proteins placed by automatic annotation (unreviewed entries).

Sub-pathway: iminoaspartate from L-aspartate (oxidase route)
Step 1 of 1: L-aspartate oxidase (EC 1.4.3.16). Genes: KR76_03475 (A0A0A1DFN9)
  L-aspartate + O2 = iminosuccinate + H2O2 [RHEA:25876]

Sub-pathway: nicotinate D-ribonucleotide from nicotinate
Step 1 of 1: nicotinate phosphoribosyltransferase (EC 6.3.4.21). Genes: KR76_15500 (A0A0C5XCI7)
  5-phospho-alpha-D-ribose 1-diphosphate + nicotinate + ATP + H2O = nicotinate beta-D-ribonucleotide + ADP + phosphate + diphosphate [RHEA:36163]

Sub-pathway: quinolinate from L-kynurenine
Step 2 of 3: kynureninase (EC 3.7.1.3). Genes: KR76_14545 (A0A0A1DM15)
  3-hydroxy-L-kynurenine + H2O = 3-hydroxyanthranilate + L-alanine + H(+) [RHEA:25143]
  L-kynurenine + H2O = anthranilate + L-alanine + H(+) [RHEA:16813]

Sub-pathway: quinolinate from iminoaspartate
Step 1 of 1: quinolinate synthase (EC 2.5.1.72). Genes: nadA (KR76_10865, A0A0A1DKG6)
  iminosuccinate + dihydroxyacetone phosphate = quinolinate + phosphate + 2 H2O + H(+) [RHEA:25888]

Sub-pathway: nicotinate D-ribonucleotide from quinolinate
Step 1 of 1: nicotinate-nucleotide diphosphorylase (carboxylating) (EC 2.4.2.19). Genes: KR76_03480 (A0A0A1DW74)
  nicotinate beta-D-ribonucleotide + CO2 + diphosphate = quinolinate + 5-phospho-alpha-D-ribose 1-diphosphate + 2 H(+) [RHEA:12733]

Sub-pathway: deamido-NAD(+) from nicotinate D-ribonucleotide
Step 1 of 1: nicotinate-nucleotide adenylyltransferase (EC 2.7.7.18). Genes: nadD (KR76_17815, A0A0A1DU12)
  nicotinate beta-D-ribonucleotide + ATP + H(+) = deamido-NAD(+) + diphosphate [RHEA:22860]

Sub-pathway: NAD(+) from deamido-NAD(+) (L-Gln route)
Step 1 of 1: NAD(+) synthase (glutamine-hydrolyzing) (EC 6.3.5.1). Genes: nadE (KR76_16460, A0A0A1DMX7)
  deamido-NAD(+) + L-glutamine + ATP + H2O = L-glutamate + AMP + diphosphate + NAD(+) + H(+) [RHEA:24384]
